Organism: Stieleria bergensis. Proteins placed by automatic annotation (unreviewed entries).

Member. Genes: hypF (SV7mr_39390, A0A517SZ28)
  C-terminal L-cysteinyl-[HypE protein] + carbamoyl phosphate + ATP + H2O = C-terminal S-carboxamide-L-cysteinyl-[HypE protein] + AMP + phosphate + diphosphate + H(+) [RHEA:55636]

Pathway: [NiFe] hydrogenase maturation (protein modification) in Stieleria bergensis.
